Glycine, serine and threonine metabolism - Helicobacter apodemus
KEGG pathway had00260
Organism: Helicobacter apodemus (Prokaryotes > Bacteria > Campylobacterota > Helicobacter)
Genes are placed on KEGG's reference pathway by orthology. The organism may not use every step.
Only part of this genome's gene assignments is listed here.
Class: Metabolism > Amino acid metabolism

Serine is derived from 3-phospho-D-glycerate, an intermediate of glycolysis, and glycine is derived from serine. Threonine is an essential amino acid, which animals cannot synthesize. In bacteria and plants, threonine is derived from aspartate.

Threonine biosynthesis, aspartate => homoserine => threonine (module M00018, partly present)
(1) L-Aspartate => 4-Phospho-L-aspartate. ATP + L-Aspartate <=> ADP + 4-Phospho-L-aspartate (R00480, EC 2.7.2.4). Catalysed by aspartate kinase: CDV25_01980.
(2) 4-Phospho-L-aspartate => L-Aspartate 4-semialdehyde. L-Aspartate 4-semialdehyde + Orthophosphate + NADP+ <=> 4-Phospho-L-aspartate + NADPH + H+ (R02291, EC 1.2.1.11). Catalysed by aspartate-semialdehyde dehydrogenase: CDV25_05500.
(3) L-Aspartate 4-semialdehyde <=> L-Homoserine. L-Homoserine + NAD+ <=> L-Aspartate 4-semialdehyde + NADH + H+ (R01773, EC 1.1.1.3). Catalysed by homoserine dehydrogenase: CDV25_07425. Alternatively: L-Homoserine + NADP+ <=> L-Aspartate 4-semialdehyde + NADPH + H+ (R01775, EC 1.1.1.3). Catalysed by homoserine dehydrogenase: CDV25_07425.
(4) L-Homoserine => O-Phospho-L-homoserine. Reaction R01771.
(5) O-Phospho-L-homoserine => L-Threonine. O-Phospho-L-homoserine + H2O <=> L-Threonine + Orthophosphate (R01466, EC 4.2.3.1). Catalysed by threonine synthase: CDV25_09740.

Serine biosynthesis, glycerate-3P => serine (module M00020, partly present)
(1) 3-Phospho-D-glycerate <=> 3-Phosphonooxypyruvate. 3-Phospho-D-glycerate + NAD+ <=> 3-Phosphonooxypyruvate + NADH + H+ (R01513, EC 1.1.1.95). Catalysed by D-3-phosphoglycerate dehydrogenase / 2-oxoglutarate reductase: CDV25_08280.
(2) 3-Phosphonooxypyruvate <=> O-Phospho-L-serine. Reaction R04173.
(3) O-Phospho-L-serine => L-Serine. O-Phospho-L-serine + H2O <=> L-Serine + Orthophosphate (R00582, EC 3.1.3.3). Catalysed by phosphoserine phosphatase: serB (CDV25_02180).

Further reactions
- Glycine <=> L-Serine. 5,10-Methylenetetrahydrofolate + Glycine + H2O <=> Tetrahydrofolate + L-Serine (R00945, EC 2.1.2.1). Catalysed by glycine hydroxymethyltransferase: glyA (CDV25_08940).
- L-Cystathionine <=> L-Cysteine. L-Cystathionine + H2O <=> L-Cysteine + Ammonia + 2-Oxobutanoate (R01001, EC 4.4.1.1). Catalysed by cystathionine gamma-lyase: CDV25_08730.
- L-Serine => Phosphatidylserine. CDP-diacylglycerol + L-Serine <=> CMP + Phosphatidylserine (R01800, EC 2.7.8.8). Catalysed by CDP-diacylglycerol---serine O-phosphatidyltransferase: pssA (CDV25_05885).
- L-Serine => L-Tryptophan. L-Serine + Indoleglycerol phosphate <=> L-Tryptophan + D-Glyceraldehyde 3-phosphate + H2O (R02722, EC 4.2.1.20). Catalysed by tryptophan synthase alpha chain: trpA (CDV25_05805); tryptophan synthase beta chain: trpB (CDV25_05620).
